A KEGG organism pathway
Organism: Heyndrickxia sporothermodurans (Prokaryotes > Bacteria > Bacilli > Heyndrickxia)
Projected from a reference pathway through KEGG orthologs, so not all of it need apply to this organism.
Only part of this genome's gene assignments is listed here.

[Reaction sequence 1 (genes listed for only part of it)]
Step 1: Acetyl-CoA + Oxaloacetate <=> Citrate. Reaction R00351.
Step 2: Citrate <=> cis-Aconitate. Citrate <=> cis-Aconitate + H2O (R01325, EC 4.2.1.3). Catalysed by aconitate hydratase A / 2-methylisocitrate dehydratase: acnA (JGZ69_18550).
Step 3: cis-Aconitate <=> Isocitrate. Isocitrate <=> cis-Aconitate + H2O (R01900, EC 4.2.1.3). Catalysed by aconitate hydratase A / 2-methylisocitrate dehydratase: acnA.
Step 4: Isocitrate => Glyoxylate. Isocitrate <=> Succinate + Glyoxylate (R00479, EC 4.1.3.1). Catalysed by isocitrate/methylisocitrate lyase: aceA (JGZ69_05160).
Step 5: Acetyl-CoA + Glyoxylate <=> (S)-Malate. (S)-Malate + CoA <=> Acetyl-CoA + H2O + Glyoxylate (R00472, EC 2.3.3.9). Catalysed by malate synthase: aceB (JGZ69_05165).
Step 6: (S)-Malate <=> Oxaloacetate. (S)-Malate + NAD+ <=> Oxaloacetate + NADH + H+ (R00342, EC 1.1.1.37). Catalysed by malate dehydrogenase: mdh (JGZ69_14925).

[Further reactions]
  Acetyl-CoA => Acetoacetyl-CoA. 2 Acetyl-CoA <=> CoA + Acetoacetyl-CoA (R00238, EC 2.3.1.9). Catalysed by acetyl-CoA C-acetyltransferase: JGZ69_10855, JGZ69_16595.
  (2S)-Ethylmalonyl-CoA <=> (2R)-Ethylmalonyl-CoA (R09979, EC 5.1.99.1). Catalysed by methylmalonyl-CoA/ethylmalonyl-CoA epimerase: mce (JGZ69_16475).
  (S)-Methylmalonyl-CoA => (R)-Methylmalonyl-CoA. (R)-Methylmalonyl-CoA <=> (S)-Methylmalonyl-CoA (R02765, EC 5.1.99.1). Catalysed by methylmalonyl-CoA/ethylmalonyl-CoA epimerase: mce.
  Glycolate + Oxygen <=> Glyoxylate + Hydrogen peroxide (R00475, EC 1.1.3.15). Catalysed by glycolate dehydrogenase FAD-linked subunit: glcD (JGZ69_12840), JGZ69_22525; glycolate dehydrogenase iron-sulfur subunit: JGZ69_12835.
  Hydrogen peroxide => Oxygen. 2 Hydrogen peroxide <=> Oxygen + 2 H2O (R00009, EC 1.11.1.6). Catalysed by catalase: JGZ69_04610, JGZ69_10010.
  Glycine => Ammonia. Glycine + Tetrahydrofolate + NAD+ <=> 5,10-Methylenetetrahydrofolate + Ammonia + CO2 + NADH + H+ (R01221, EC 1.4.1.27). Catalysed by glycine cleavage system P protein (glycine dehydrogenase) subunit 1: gcvPA (JGZ69_16220); glycine cleavage system T protein (aminomethyltransferase): gcvT (JGZ69_16215); glycine cleavage system H protein: gcvH (JGZ69_12890).
  Glycolate => Glyoxylate. Glycolate + Acceptor <=> Glyoxylate + Reduced acceptor (R00476, EC 1.1.99.14). Catalysed by glycolate dehydrogenase FAD-linked subunit: glcD, JGZ69_22525; glycolate dehydrogenase iron-sulfur subunit: JGZ69_12835.
  L-Glutamate => L-Glutamine. ATP + L-Glutamate + Ammonia <=> ADP + Orthophosphate + L-Glutamine (R00253, EC 6.3.1.2). Catalysed by glutamine synthetase: glnA (JGZ69_20605).
  N-Formylderivatives => Formate. L-Formylkynurenine + H2O <=> Formate + L-Kynurenine (R01959, EC 3.5.1.9). Catalysed by arylformamidase: kynB (JGZ69_20215).

Name of this pathway: Glyoxylate and dicarboxylate metabolism - Heyndrickxia sporothermodurans
KEGG pathway hspo00630
Class: Metabolism > Carbohydrate metabolism

[Modules complete in this genome]
  Glyoxylate cycle (M00012)
